A KEGG organism pathway
Organism: Geobacillus thermocatenulatus (Prokaryotes > Bacteria > Bacilli > Geobacillus)
Derived from the reference map by orthology, which does not show that the pathway is active here.

Reactions:
* D-Glucose 1-phosphate => dTDP-glucose. dTTP + D-Glucose 1-phosphate <=> Diphosphate + dTDP-glucose (R02328, EC 2.7.7.24). Catalysed by glucose-1-phosphate thymidylyltransferase: GT3921_03060.
* dTDP-glucose => dTDP-4-oxo-6-deoxy-D-glucose. dTDP-glucose <=> dTDP-4-oxo-6-deoxy-D-glucose + H2O (R06513, EC 4.2.1.46). Catalysed by dTDP-glucose 4,6-dehydratase: GT3921_03070.

The pathway described above: Acarbose and validamycin biosynthesis - Geobacillus thermocatenulatus
KEGG pathway gtm00525
Class: Metabolism > Biosynthesis of other secondary metabolites
